TCA cycle in Porifericola rhodea NBRC 107748

Genome GCF_030506305.1 (Bacteroidota); 12 of 16 orthologous groups present.

- GltA, Citrate synthase (COG0372; EC 2.3.3.16): PZB74_RS21780 (WP_302239480.1, 425 aa)
  oxaloacetate + acetyl-CoA + H2O = citrate + CoA + H(+)
- AcnA, Aconitase A (COG1048; EC 4.2.1.3): PZB74_RS05270 (WP_302241309.1, 657 aa), PZB74_RS19770 (WP_302238896.1, 756 aa)
  citrate = D-threo-isocitrate
- Icd, Isocitrate dehydrogenase (COG0538; EC 1.1.1.42): PZB74_RS10370 (WP_302242534.1, 406 aa)
  D-threo-isocitrate + NADP(+) = 2-oxoglutarate + CO2 + NADPH
- LeuB, Isocitrate dehydrogenase (COG0473; EC 1.1.1.42): PZB74_RS02840 (WP_302240612.1, 486 aa), PZB74_RS18065 (WP_302238568.1, 355 aa), PZB74_RS19420 (WP_302238824.1, 360 aa)
  D-threo-isocitrate + NADP(+) = 2-oxoglutarate + CO2 + NADPH
- SucA, 2-oxoglutarate dehydrogenase complex, dehydrogenase (E1) component (COG0567; EC 1.2.4.2): PZB74_RS07430 (WP_302241835.1, 914 aa)
  N(6)-[(R)-lipoyl]-L-lysyl-[protein] + 2-oxoglutarate + H(+) = N(6)-[(R)-S(8)-succinyldihydrolipoyl]-L-lysyl-[protein] + CO2
- SucD, Succinyl-CoA synthetase, alpha subunit (COG0074; EC 6.2.1.5): PZB74_RS06335 (WP_302241528.1, 291 aa)
  succinate + ATP + CoA = succinyl-CoA + ADP + phosphate
- SucC, Succinyl-CoA synthetase, beta subunit (COG0045; EC 6.2.1.5): PZB74_RS15920 (WP_302237836.1, 404 aa)
  succinate + ATP + CoA = succinyl-CoA + ADP + phosphate
- SdhA, Succinate dehydrogenase, flavoprotein subunit (COG1053; EC 1.3.5.1): PZB74_RS19500 (WP_302238840.1, 637 aa)
  a quinone + succinate = fumarate + a quinol
- SdhB/FrdB, Succinate dehydrogenase, Fe-S protein subunit (COG0479; EC 1.3.5.1): PZB74_RS19495 (WP_302238839.1, 253 aa)
  a quinone + succinate = fumarate + a quinol
- FumC, Fumarase hydratase, class II (COG0114; EC 4.2.1.2): PZB74_RS08835 (WP_302242217.1, 466 aa)
  (S)-malate = fumarate + H2O
- Mdh, Malate dehydrogenase (COG0039; EC 1.1.1.37): PZB74_RS01185 (WP_302240096.1, 308 aa)
  (S)-malate + NAD(+) = oxaloacetate + NADH + H(+)
- AllD, Malate dehydrogenase (COG2055; EC 1.1.1.37): PZB74_RS01255 (WP_302240121.1, 359 aa)
  (S)-malate + NAD(+) = oxaloacetate + NADH + H(+)
Not found in this genome: AcnB (COG1049), IcdM (COG2838), TtdA (COG1951), FumA (COG1838)
